Archaella in Halanaeroarchaeum sulfurireducens HSR2

Genome GCF_001011115.1 (Euryarchaeota); 11 of 14 orthologous groups present.

- ArlA, Archaellin (archaeal flagellin) ArlA/FlaB (COG1681): HLASF_RS06530 (WP_148561329.1, 210 aa), HLASF_RS06535 (WP_050048553.1, 203 aa)
- ArlJ, Archaellum membrane component ArlJ/FlaJ (COG1955): HLASF_RS02705 (WP_050047858.1, 614 aa), HLASF_RS02900 (WP_162198640.1, 555 aa), HLASF_RS05370 (WP_050048336.1, 671 aa), HLASF_RS06490 (WP_050048544.1, 579 aa), HLASF_RS07200 (WP_079977809.1, 695 aa)
- ArlH, Archaellum ATP-binding component ArlH/FlaH (COG2874): HLASF_RS06500 (WP_050048546.1, 254 aa)
- ArlD, Archaellum component ArlD/ArlE/FlaD/FlaE (COG3351): HLASF_RS06515 (WP_050048549.1, 517 aa), HLASF_RS06520 (WP_235272129.1, 152 aa)
- ArlC, Archaellum component ArlC/FlaC (COG3352): HLASF_RS06515 (WP_050048549.1, 517 aa)
- ArlF, Archaellum component ArlF, ArlF/FlaF/FlaG flagellin family (COG3353): HLASF_RS06510 (WP_050048548.1, 154 aa)
- ArlG, Archaellum component ArlG, ArlG/FlaF/FlaG flagellin family (COG3354): HLASF_RS06505 (WP_050048547.1, 149 aa)
- AbfR1, Transcriptional regulator of archaellar biosynthesis/biofilm formation AfbR (COG3355): HLASF_RS00010 (WP_050047377.1, 125 aa), HLASF_RS00265 (WP_144426047.1, 130 aa), HLASF_RS05775 (WP_050048412.1, 132 aa), HLASF_RS06105 (WP_050048473.1, 136 aa), HLASF_RS07815 (WP_050048784.1, 215 aa)
- ArnR, Transcriptional regulator of archaellar expression ArnR (COG4742): HLASF_RS05880 (WP_050048429.1, 259 aa), HLASF_RS08905 (WP_050048980.1, 259 aa)
- CheF, Archaeal chemotaxis protein CheF (COG2469): HLASF_RS06550 (WP_050048556.1, 292 aa), HLASF_RS06555 (WP_050048557.1, 288 aa)
- TbsP, Regulator of haloarchaeal motility, adhesion and cell morphology (COG6084): HLASF_RS06715 (WP_050048586.1, 273 aa)
Not found in this genome: ArlK (COG6082), ArlX (COG6090), EarA (COG3373)
